Type III secretion system in Faecalibacillus intestinalis 14EGH31

Genome GCF_015097455.1 (Erysipelotrichia); 2 of 37 orthologous groups present.

- MltE, Lytic murein transglycosylase or regulatory protein (may contain LysM/invasin domain), includes type III secretion system proteins IagB/IpgF/YsaH (COG0741): Fi14EGH31_RS02370 (WP_117481795.1, 208 aa)
- YopM, Type III secretion system effector YopM, contains leucine-rich repeats (COG4886): Fi14EGH31_RS12660 (WP_009242237.1, 703 aa)
Not found in this genome: FlgN (COG3418), LcrH (COG6021), LcrQ (COG6030), SctA (COG6009), SctB (COG6010), SctD (COG6011), SctE (COG5613), SctF (COG6012), SctG (COG3126), SctI (COG6013), SctJ (COG4669), SctK (COG6014), SctL (COG1317), SctN (COG1157), SctO (COG6015), SctP (COG6016), SctQ (COG1886), SctR (COG4790), SctS (COG4794), SctT (COG4791), SctU (COG4792), SctV (COG4789), SctW (COG6017), SycN (COG6023), TyeA (COG6024), YlqH (COG2257), YopE (COG6025), YopH (COG5599), YopP (COG6026), YopR (COG6028), YopT (COG6029), YscB (COG6020), YscE (COG6019), YscG (COG6018), YscX (COG6022)
